Taurine biosynthesis in Oryzias sinensis

Class: Organosulfur biosynthesis. Proteins placed by automatic annotation (unreviewed entries).

Sub-pathway: hypotaurine from L-cysteine
Step 1 of 2: cysteine dioxygenase (EC 1.13.11.20). Genes: ENSOSIG00000023095.1 (A0A8C7ZVL0)
  L-cysteine + O2 = 3-sulfino-L-alanine + H(+) [RHEA:20441]
